Pathway: Vitamin digestion and absorption - Oreochromis aureus (blue tilapia)
KEGG pathway oau04977
Organism: Oreochromis aureus (blue tilapia) (Eukaryotes > Animals > Fishes > other Teleostei)
Derived from the reference map by orthology, which does not show that the pathway is active here.
Class: Organismal Systems > Digestive system

Interactions and regulation (reference wiring, genes placed by orthology)
cubn binds amn.
Cyanocobalamin/Methylcobalamin/Cobamide coenzyme binds cubn.
Cyanocobalamin/Methylcobalamin/Cobamide coenzyme binds mmachc.
tcn2 binds Cyanocobalamin/Methylcobalamin/Cobamide coenzyme.
Retinol binds 116321632 [RBP2].

Genes
si:dkey-30k22.5 (116312398): lecithin retinol acyltransferase family protein [K00678; EC 2.3.1.135]
lrata (116312412): lecithin retinol acyltransferase a [K00678; EC 2.3.1.135]
lratb.2 (116326521): lecithin retinol acyltransferase b, tandem duplicate 2 [K00678; EC 2.3.1.135]
116326574: lecithin retinol acyltransferase-like [K00678; EC 2.3.1.135]
116318428: biotinidase-like [K01435; EC 3.5.1.12]
116333647: LOW QUALITY PROTEIN: biotinidase-like [K01435; EC 3.5.1.12]
btd (116333669): biotinidase [K01435; EC 3.5.1.12]
116333671: biotinidase-like [K01435; EC 3.5.1.12]
abcc6a (116331265): multidrug resistance-associated protein 1 [K05665; EC 7.6.2.3]
abcc1 (116332744): multidrug resistance-associated protein 1 isoform X2 [K05665; EC 7.6.2.3]
abcd4 (116310702): ATP-binding cassette sub-family D member 4 [K05678; EC 7.6.2.8]
apoa1b (116323688): apolipoprotein A-Ib [K08757]
scarb1 (116329319): scavenger receptor class B member 1 isoform X1 [K13885]
slc5a6b (116318074): solute carrier family 5 member 6 [K14386]
slc5a6a (116333031): solute carrier family 5 member 6a [K14386]
apoba (116328009): apolipoprotein B-100 [K14462]
slc19a1 (116323135): reduced folate transporter [K14609]
slc19a2 (116329967): thiamine transporter 1 [K14610]
slc19a3a (116330351): thiamine transporter 2 [K14610]
slc19a3b (116330352): solute carrier family 19 member 3b [K14610]
slc23a4 (116309383): xan_ur_permease domain-containing protein [K14611]
si:dkey-106n21.1 (116314010): solute carrier family 23 member 2 [K14611]
slc23a1 (116333243): solute carrier family 23 member 1 [K14611]
slc46a1 (116321127): proton-coupled folate transporter [K14613]
cubn (116328718): cubilin isoform X1 [K14616]
lmbrd1 (116322765): LMBR1 domain-containing protein 1 [K14617]
mmachc (116331220): cyanocobalamin reductase / alkylcobalamin dealkylase [K14618; EC 1.16.1.6, 2.5.1.151]
tcn2 (116332483): transcobalamin-2 [K14619]
slc52a3-2a (116315083): riboflavin transporter 2 [K14620]
slc52a3-1 (116317179): solute carrier family 52, riboflavin transporter, member 3-A [K14620]
116326765: riboflavin transporter 2-like [K14620]
116312715: phospholipase B1, membrane-associated [K14621; EC 3.1.1.4, 3.1.1.5]
si:dkey-177p2.18 (120433196): phospholipase B1, membrane-associated [K14621; EC 3.1.1.4, 3.1.1.5]
plb1 (120434837): phospholipase B1, membrane-associated [K14621; EC 3.1.1.4, 3.1.1.5]
116321632: retinol binding protein 2 [K14622]
amn (116325216): protein amnionless [K18259]
